Organism: Paenilisteria rocourtiae. Proteins placed by automatic annotation (unreviewed entries).

Sub-pathway: CDP-diacylglycerol from sn-glycerol 3-phosphate
Step 3 of 3: phosphatidate cytidylyltransferase (EC 2.7.7.41). Genes: DFP96_103130 (A0A4R6ZPB5)
  a 1,2-diacyl-sn-glycero-3-phosphate + CTP + H(+) = a CDP-1,2-diacyl-sn-glycerol + diphosphate [RHEA:16229]

Pathway: CDP-diacylglycerol biosynthesis (phospholipid metabolism) in Paenilisteria rocourtiae.
